gluconeogenesis I in Penicillium digitatum
Subsystem of Pdigitatum (Penicillium-GEMs), a genome-scale metabolic model of Penicillium digitatum. It holds 3 reactions and 3 genes.
The model file names no subsystems; reactions are grouped by the subsystem or pathway that their identifiers have in BiGG, VMH, KEGG or MetaCyc, so a group may be only a fragment of its pathway.

1. no name MALIC-NADP-ENZRXN
   (S)-malate + NADP+ => NADPH + pyruvate + CO2  (CCO-CYTOSOL)
   Genes: 306 or 3117

2. no name ENZRXN-23983
   (S)-malate + NAD+ => NADH + CO2 + pyruvate  (CCO-CYTOSOL)
   Genes: 306

3. no name ENZRXN-18931
   ATP + oxaloacetate => CO2 + ADP + phosphoenolpyruvate  (CCO-CYTOSOL)
   Genes: 8638

Genes: 306, 3117, 8638